Protoporphyrin-IX biosynthesis in Paenibacillus etheri

Class: Porphyrin-containing compound metabolism. Proteins placed by automatic annotation (unreviewed entries).

Sub-pathway: 5-aminolevulinate from L-glutamyl-tRNA(Glu)
Step 1 of 2: glutamyl-tRNA reductase (EC 1.2.1.70). Genes: hemA (UQ64_05125, A0A0W1B4F2)
  (S)-4-amino-5-oxopentanoate + tRNA(Glu) + NADP(+) = L-glutamyl-tRNA(Glu) + NADPH + H(+) [RHEA:12344]
Step 2 of 2: glutamate-1-semialdehyde 2,1-aminomutase (EC 5.4.3.8). Genes: hemL (UQ64_02850, A0A0W1AQ34), hemL (UQ64_05155, A0A0W1B4D9)
  (S)-4-amino-5-oxopentanoate = 5-aminolevulinate [RHEA:14265]

Sub-pathway: coproporphyrinogen-III from 5-aminolevulinate
Step 1 of 4: porphobilinogen synthase (EC 4.2.1.24). Genes: UQ64_05150 (A0A0W1B4D7)
  2 5-aminolevulinate = porphobilinogen + 2 H2O + H(+) [RHEA:24064]
Step 4 of 4: uroporphyrinogen decarboxylase (EC 4.1.1.37). Genes: hemE (UQ64_18770, A0A0W1AW65)
  uroporphyrinogen III + 4 H(+) = coproporphyrinogen III + 4 CO2 [RHEA:19865]
